AGORA2 Leuconostoc carnosum JB16: genome-scale metabolic model of Leuconostoc carnosum JB16 (version 2.01)
AGORA2 reconstructs the metabolism of human-associated microbes: drafts from KBase/ModelSEED refined with the DEMETER pipeline (Heinken et al. 2023, PMID 36658342).

The model has 919 reactions, 853 metabolites and 527 genes. Metabolites by compartment: cytoplasm 747, extracellular 106.
Reactions are grouped by the subsystem they have in other AGORA2 strains.

Subsystems (reactions, genes):
- Transport, extracellular: 116, 84
- Exchange/demand reaction: 115, 110
- Glycerophospholipid metabolism: 105, 15
- Fatty acid synthesis: 77, 5
- Nucleotide interconversion: 55, 26
- Cell wall biosynthesis: 55, 25
- Glycolysis/gluconeogenesis: 24, 18
- Pyrimidine synthesis: 23, 16
- Valine, leucine, and isoleucine metabolism: 20, 11
- Methionine and cysteine metabolism: 19, 14
- Peptide metabolism: 18, 2
- Ubiquinone and other terpenoid-quinone biosynthesis: 18, 6
- Arginine and proline metabolism: 16, 11
- Pyruvate metabolism: 14, 14
- Pentose phosphate pathway: 14, 16
- Starch and sucrose metabolism: 12, 6
- Folate metabolism: 11, 8
- Purine synthesis: 11, 12
- Histidine metabolism: 11, 11
- Terpenoid backbone biosynthesis: 11, 1
- Glycine, serine, alanine, and threonine metabolism: 10, 10
- NAD metabolism: 10, 7
- Aminosugar metabolism: 9, 7
- Pyrimidine catabolism: 9, 4
- CoA synthesis: 8, 8
- Tryptophan metabolism: 8, 7
- Phenylalanine metabolism: 8, 8
- Alanine and aspartate metabolism: 7, 8
- Respiration: 7, 10
- Vitamin B12 metabolism: 6, 0
- Thiamine metabolism: 6, 9
- Urea cycle: 5, 4
- Squalene and cholesterol synthesis: 5, 5
- Fructose and mannose metabolism: 5, 5
- Vitamin B2 metabolism: 5, 5
- Vitamin B6 metabolism: 4, 3
- Purine catabolism: 4, 8
- Butanoate metabolism: 4, 6
- Nucleotide salvage pathway: 4, 5
- Glutathione metabolism: 4, 4
- Cholesterol metabolism: 4, 3
- Tyrosine metabolism: 4, 5
- Lysine metabolism: 3, 2
- Citric acid cycle: 3, 0
- Glutamate metabolism: 3, 3
- Inositol phosphate metabolism: 3, 1
- Pentose and glucuronate interconversions: 2, 2
- Fatty acid oxidation: 2, 4
- Galactose metabolism: 2, 2
- Propanoate metabolism: 2, 3
- Glyoxylate and dicarboxylate metabolism: 2, 1
- Benzoate degradation: 1, 1
- Ascorbate and aldarate metabolism: 1, 1
- Biotin metabolism: 1, 3
- Aminobenzoate degradation: 1, 1
- Drug metabolism: 1, 1
- Lipopolysaccharide biosynthesis: 1, 1
- tRNA Charging: 1, 1
- Miscellaneous: 1, 1
- Oxidative phosphorylation: 1, 1
- Lipoate metabolism: 1, 1
- Plant polysaccharide degradation: 1, 4
- ROS detoxification: 1, 3
- Others: 1, 1
- Sulfur metabolism: 1, 2
- Bile acid synthesis: 1, 0
- Reactions with no subsystem: 1, 0